Organism: Prosthecobacter fusiformis. Proteins placed by automatic annotation (unreviewed entries).

Sub-pathway: CMP-3-deoxy-D-manno-octulosonate from 3-deoxy-D-manno-octulosonate and CTP
Step 1 of 1: 3-deoxy-manno-octulosonate cytidylyltransferase (EC 2.7.7.38). Genes: kdsB (EI77_02893, A0A4R7RWK9)
  3-deoxy-alpha-D-manno-oct-2-ulosonate + CTP = CMP-3-deoxy-beta-D-manno-octulosonate + diphosphate [RHEA:23448]

Pathway: CMP-3-deoxy-D-manno-octulosonate biosynthesis (nucleotide-sugar biosynthesis) in Prosthecobacter fusiformis.
